Nonsense-Mediated Decay (NMD)

Organism: Plasmodium falciparum
Source: Reactome R-PFA-927802; GO: nuclear-transcribed mRNA catabolic process, nonsense-mediated decay (GO:0000184)

Inferred computationally, by protein orthology, from the curated human pathway; names of forms and residue numbers follow that pathway's proteins.

PMID: 19859661, 21496649, 19010255, 20795950, 17531985, 18524595, 17352659, 17671086, 19359157

Parent pathway: Metabolism of RNA
Child pathways:
- Nonsense Mediated Decay (NMD) independent of the Exon Junction Complex (EJC)
- Nonsense Mediated Decay (NMD) enhanced by the Exon Junction Complex (EJC)

Members (sub-pathways included) (86): C0H4A6, C0H4H3, C0H4K8, C0H4L5, C0H5C2, C0H5G3, C6KSY6, C6KT23, MAL3P3.19, O77364, O77381, O77395, O96258, O97248, O97250, PF3D7_0212300, PF3D7_0415500, PF3D7_0422700, PF3D7_0517000, PF3D7_0725200, PF3D7_0925800, PF3D7_1005500, PF3D7_1021100, PF3D7_1103100, PF3D7_1107300, PF3D7_1123400, PF3D7_1130200, PF3D7_1211800, PF3D7_1224300, PF3D7_1330800, PF3D7_1360900.1, PF3D7_1406000, PF3D7_1441200, PF3D7_1460300, Q8I3B0, Q8I3R0, Q8I3R6, Q8I3T9, Q8I431, Q8I463, Q8I502, Q8I713, Q8IAX5, Q8IAX6, Q8IB51, Q8IBN5, Q8IBQ5, Q8IBQ6, Q8ID50, Q8IDB0, Q8IDI5, Q8IDR9, Q8IDS6, Q8IE09, Q8IE82, Q8IE85, Q8IEM3, Q8IEN2, Q8IET7, Q8IFP2, Q8IHS5, Q8IHT9, Q8IHU0, Q8II62, Q8IIA2, Q8IIB4, Q8IIU8, Q8IJC6, Q8IJK8, Q8IJZ7, Q8IK02, Q8IKH8, Q8IKL9, Q8IKM5, Q8IL02, Q8ILE8, Q8ILK3, Q8ILL2, Q8ILL3, Q8ILN8, Q8ILV2, Q8IM10, RPL44, RPS12, RPS2, RPS3A